NAD(+) biosynthesis in Botryosphaeria dothidea

Class: Cofactor biosynthesis. Proteins placed by automatic annotation (unreviewed entries).

Sub-pathway: nicotinate D-ribonucleotide from nicotinate
Step 1 of 1: nicotinate phosphoribosyltransferase (EC 6.3.4.21). Genes: GTA08_BOTSDO04630 (A0A8H4N2F1)
  5-phospho-alpha-D-ribose 1-diphosphate + nicotinate + ATP + H2O = nicotinate beta-D-ribonucleotide + ADP + phosphate + diphosphate [RHEA:36163]

Sub-pathway: quinolinate from L-kynurenine
Step 2 of 3: kynureninase (EC 3.7.1.3). Genes: BNA5 (GTA08_BOTSDO05930, A0A8H4IT96), BNA5 (GTA08_BOTSDO11686, A0A8H4J3Z9)
  L-kynurenine + H2O = anthranilate + L-alanine + H(+) [RHEA:16813]
  3-hydroxy-L-kynurenine + H2O = 3-hydroxyanthranilate + L-alanine + H(+) [RHEA:25143]
Step 3 of 3: 3-hydroxyanthranilate 3,4-dioxygenase (EC 1.13.11.6). Genes: BNA1 (GTA08_BOTSDO02434, A0A8H4IYA8)
  3-hydroxyanthranilate + O2 = (2Z,4Z)-2-amino-3-carboxymuconate 6-semialdehyde [RHEA:17953]

Sub-pathway: nicotinate D-ribonucleotide from quinolinate
Step 1 of 1: nicotinate-nucleotide diphosphorylase (carboxylating) (EC 2.4.2.19). Genes: GTA08_BOTSDO04408 (A0A8H4N2F6)
  nicotinate beta-D-ribonucleotide + CO2 + diphosphate = quinolinate + 5-phospho-alpha-D-ribose 1-diphosphate + 2 H(+) [RHEA:12733]

Sub-pathway: deamido-NAD(+) from nicotinate D-ribonucleotide
Step 1 of 1: nicotinate-nucleotide adenylyltransferase (EC 2.7.7.18); nicotinamide-nucleotide adenylyltransferase (EC 2.7.7.1). Genes: GTA08_BOTSDO11938 (A0A8H4NB69)
  nicotinate beta-D-ribonucleotide + ATP + H(+) = deamido-NAD(+) + diphosphate [RHEA:22860]
  beta-nicotinamide D-ribonucleotide + ATP + H(+) = diphosphate + NAD(+) [RHEA:21360]

Sub-pathway: NAD(+) from deamido-NAD(+) (L-Gln route)
Step 1 of 1: NAD(+) synthase (glutamine-hydrolyzing) (EC 6.3.5.1). Genes: GTA08_BOTSDO06933 (A0A8H4IVC8)
  deamido-NAD(+) + L-glutamine + ATP + H2O = L-glutamate + AMP + diphosphate + NAD(+) + H(+) [RHEA:24384]
